# Fatty acid biosynthesis - Clostridioides difficile 630
KEGG pathway cdf00061
Organism: Clostridioides difficile 630 (Prokaryotes > Bacteria > Clostridia > Clostridioides)
The steps and any description are KEGG's general ones. This genome's genes are matched to them by orthology.
Class: Metabolism > Lipid metabolism

Fatty acid biosynthesis, elongation (module M00083, complete in this genome):
Step 1: Acetyl-[acyl-carrier protein] + Malonyl-[acyl-carrier protein] => Acetoacetyl-[acp]. Acetyl-[acyl-carrier protein] + Malonyl-[acyl-carrier protein] <=> Acetoacetyl-[acp] + CO2 + Acyl-carrier protein (R04355, EC 2.3.1.179). Catalysed by 3-oxoacyl-[acyl-carrier-protein] synthase II: fabF (CD630_11840).
Step 2: Acetoacetyl-[acp] <=> (3R)-3-Hydroxybutanoyl-[acyl-carrier protein]. (3R)-3-Hydroxybutanoyl-[acyl-carrier protein] + NADP+ <=> Acetoacetyl-[acp] + NADPH + H+ (R04533, EC 1.1.1.100). Catalysed by 3-oxoacyl-[acyl-carrier protein] reductase: fabG (CD630_11820), fabG (CD630_25770).
Step 3: (3R)-3-Hydroxybutanoyl-[acyl-carrier protein] <=> But-2-enoyl-[acyl-carrier protein]. (3R)-3-Hydroxybutanoyl-[acyl-carrier protein] <=> But-2-enoyl-[acyl-carrier protein] + H2O (R04428, EC 4.2.1.59). Catalysed by 3-hydroxyacyl-[acyl-carrier-protein] dehydratase: fabZ (CD630_01280).
Step 4: But-2-enoyl-[acyl-carrier protein] <=> Butyryl-[acp]. Butyryl-[acp] + NAD+ <=> But-2-enoyl-[acyl-carrier protein] + NADH + H+ (R04429, EC 1.3.1.9). Catalysed by enoyl-[acyl-carrier protein] reductase II: fabK (CD630_11800).
Step 5: Butyryl-[acp] + Malonyl-[acyl-carrier protein] => 3-Oxohexanoyl-[acp]. Butyryl-[acp] + Malonyl-[acyl-carrier protein] <=> 3-Oxohexanoyl-[acp] + CO2 + Acyl-carrier protein (R04952, EC 2.3.1.179). Catalysed by 3-oxoacyl-[acyl-carrier-protein] synthase II: fabF.
Step 6: 3-Oxohexanoyl-[acp] <=> (3R)-3-Hydroxyhexanoyl-[acyl-carrier protein]. (3R)-3-Hydroxyhexanoyl-[acyl-carrier protein] + NADP+ <=> 3-Oxohexanoyl-[acp] + NADPH + H+ (R04953, EC 1.1.1.100). Catalysed by 3-oxoacyl-[acyl-carrier protein] reductase: fabG.
Step 7: (3R)-3-Hydroxyhexanoyl-[acyl-carrier protein] <=> trans-Hex-2-enoyl-[acp]. (3R)-3-Hydroxyhexanoyl-[acyl-carrier protein] <=> trans-Hex-2-enoyl-[acp] + H2O (R04954, EC 4.2.1.59). Catalysed by 3-hydroxyacyl-[acyl-carrier-protein] dehydratase: fabZ.
Step 8: trans-Hex-2-enoyl-[acp] <=> Hexanoyl-[acp]. Hexanoyl-[acp] + NAD+ <=> trans-Hex-2-enoyl-[acp] + NADH + H+ (R04955, EC 1.3.1.9). Catalysed by enoyl-[acyl-carrier protein] reductase II: fabK.
Step 9: Hexanoyl-[acp] + Malonyl-[acyl-carrier protein] => 3-Oxooctanoyl-[acp]. Hexanoyl-[acp] + Malonyl-[acyl-carrier protein] <=> 3-Oxooctanoyl-[acp] + CO2 + Acyl-carrier protein (R04957, EC 2.3.1.179). Catalysed by 3-oxoacyl-[acyl-carrier-protein] synthase II: fabF.
Step 10: 3-Oxooctanoyl-[acp] <=> (3R)-3-Hydroxyoctanoyl-[acyl-carrier protein]. (3R)-3-Hydroxyoctanoyl-[acyl-carrier protein] + NADP+ <=> 3-Oxooctanoyl-[acp] + NADPH + H+ (R04536, EC 1.1.1.100). Catalysed by 3-oxoacyl-[acyl-carrier protein] reductase: fabG.
Step 11: (3R)-3-Hydroxyoctanoyl-[acyl-carrier protein] <=> trans-Oct-2-enoyl-[acp]. (3R)-3-Hydroxyoctanoyl-[acyl-carrier protein] <=> trans-Oct-2-enoyl-[acp] + H2O (R04537, EC 4.2.1.59). Catalysed by 3-hydroxyacyl-[acyl-carrier-protein] dehydratase: fabZ.
Step 12: trans-Oct-2-enoyl-[acp] <=> Octanoyl-[acp]. Octanoyl-[acp] + NAD+ <=> trans-Oct-2-enoyl-[acp] + NADH + H+ (R04958, EC 1.3.1.9). Catalysed by enoyl-[acyl-carrier protein] reductase II: fabK.
Step 13: Octanoyl-[acp] + Malonyl-[acyl-carrier protein] => 3-Oxodecanoyl-[acp]. Octanoyl-[acp] + Malonyl-[acyl-carrier protein] <=> 3-Oxodecanoyl-[acp] + CO2 + Acyl-carrier protein (R04960, EC 2.3.1.179). Catalysed by 3-oxoacyl-[acyl-carrier-protein] synthase II: fabF.
Step 14: 3-Oxodecanoyl-[acp] <=> (3R)-3-Hydroxydecanoyl-[acyl-carrier protein]. (3R)-3-Hydroxydecanoyl-[acyl-carrier protein] + NADP+ <=> 3-Oxodecanoyl-[acp] + NADPH (R04534, EC 1.1.1.100). Catalysed by 3-oxoacyl-[acyl-carrier protein] reductase: fabG.
Step 15: (3R)-3-Hydroxydecanoyl-[acyl-carrier protein] <=> trans-Dec-2-enoyl-[acp]. (3R)-3-Hydroxydecanoyl-[acyl-carrier protein] <=> trans-Dec-2-enoyl-[acp] + H2O (R04535, EC 4.2.1.59). Catalysed by 3-hydroxyacyl-[acyl-carrier-protein] dehydratase: fabZ.
Step 16: trans-Dec-2-enoyl-[acp] <=> Decanoyl-[acp]. Decanoyl-[acp] + NAD+ <=> trans-Dec-2-enoyl-[acp] + NADH + H+ (R04961, EC 1.3.1.9). Catalysed by enoyl-[acyl-carrier protein] reductase II: fabK.
Step 17: Decanoyl-[acp] + Malonyl-[acyl-carrier protein] => 3-Oxododecanoyl-[acp]. Decanoyl-[acp] + Malonyl-[acyl-carrier protein] <=> 3-Oxododecanoyl-[acp] + CO2 + Acyl-carrier protein (R04963, EC 2.3.1.179). Catalysed by 3-oxoacyl-[acyl-carrier-protein] synthase II: fabF.
Step 18: 3-Oxododecanoyl-[acp] <=> (3R)-3-Hydroxydodecanoyl-[acyl-carrier protein]. (3R)-3-Hydroxydodecanoyl-[acyl-carrier protein] + NADP+ <=> 3-Oxododecanoyl-[acp] + NADPH + H+ (R04964, EC 1.1.1.100). Catalysed by 3-oxoacyl-[acyl-carrier protein] reductase: fabG.
Step 19: (3R)-3-Hydroxydodecanoyl-[acyl-carrier protein] <=> trans-Dodec-2-enoyl-[acp]. (3R)-3-Hydroxydodecanoyl-[acyl-carrier protein] <=> trans-Dodec-2-enoyl-[acp] + H2O (R04965, EC 4.2.1.59). Catalysed by 3-hydroxyacyl-[acyl-carrier-protein] dehydratase: fabZ.
Step 20: trans-Dodec-2-enoyl-[acp] <=> Dodecanoyl-[acyl-carrier protein]. Dodecanoyl-[acyl-carrier protein] + NAD+ <=> trans-Dodec-2-enoyl-[acp] + NADH + H+ (R04724, EC 1.3.1.9). Catalysed by enoyl-[acyl-carrier protein] reductase II: fabK.
Step 21: Dodecanoyl-[acyl-carrier protein] + Malonyl-[acyl-carrier protein] => 3-Oxotetradecanoyl-[acp]. Dodecanoyl-[acyl-carrier protein] + Malonyl-[acyl-carrier protein] <=> 3-Oxotetradecanoyl-[acp] + CO2 + Acyl-carrier protein (R04726, EC 2.3.1.179). Catalysed by 3-oxoacyl-[acyl-carrier-protein] synthase II: fabF.
Step 22: 3-Oxotetradecanoyl-[acp] <=> (3R)-3-Hydroxytetradecanoyl-[acyl-carrier protein]. (3R)-3-Hydroxytetradecanoyl-[acyl-carrier protein] + NADP+ <=> 3-Oxotetradecanoyl-[acp] + NADPH + H+ (R04566, EC 1.1.1.100). Catalysed by 3-oxoacyl-[acyl-carrier protein] reductase: fabG.
Step 23: (3R)-3-Hydroxytetradecanoyl-[acyl-carrier protein] <=> trans-Tetradec-2-enoyl-[acp]. (3R)-3-Hydroxytetradecanoyl-[acyl-carrier protein] <=> trans-Tetradec-2-enoyl-[acp] + H2O (R04568, EC 4.2.1.59). Catalysed by 3-hydroxyacyl-[acyl-carrier-protein] dehydratase: fabZ.
Step 24: trans-Tetradec-2-enoyl-[acp] <=> Tetradecanoyl-[acp]. Tetradecanoyl-[acp] + NAD+ <=> trans-Tetradec-2-enoyl-[acp] + NADH + H+ (R04966, EC 1.3.1.9). Catalysed by enoyl-[acyl-carrier protein] reductase II: fabK.
Step 25: Tetradecanoyl-[acp] + Malonyl-[acyl-carrier protein] => 3-Oxohexadecanoyl-[acp]. Tetradecanoyl-[acp] + Malonyl-[acyl-carrier protein] <=> 3-Oxohexadecanoyl-[acp] + CO2 + Acyl-carrier protein (R04968, EC 2.3.1.179). Catalysed by 3-oxoacyl-[acyl-carrier-protein] synthase II: fabF.
Step 26: 3-Oxohexadecanoyl-[acp] <=> (3R)-3-Hydroxypalmitoyl-[acyl-carrier protein]. (3R)-3-Hydroxypalmitoyl-[acyl-carrier protein] + NADP+ <=> 3-Oxohexadecanoyl-[acp] + NADPH + H+ (R04543, EC 1.1.1.100). Catalysed by 3-oxoacyl-[acyl-carrier protein] reductase: fabG.
Step 27: (3R)-3-Hydroxypalmitoyl-[acyl-carrier protein] <=> trans-Hexadec-2-enoyl-[acp]. (3R)-3-Hydroxypalmitoyl-[acyl-carrier protein] <=> trans-Hexadec-2-enoyl-[acp] + H2O (R04544, EC 4.2.1.59). Catalysed by 3-hydroxyacyl-[acyl-carrier-protein] dehydratase: fabZ.
Step 28: trans-Hexadec-2-enoyl-[acp] <=> Hexadecanoyl-[acp]. Hexadecanoyl-[acp] + NAD+ <=> trans-Hexadec-2-enoyl-[acp] + NADH + H+ (R04969, EC 1.3.1.9). Catalysed by enoyl-[acyl-carrier protein] reductase II: fabK.

Fatty acid biosynthesis, initiation (module M00082, complete in this genome):
Step 1: Acetyl-CoA <=> Malonyl-CoA. ATP + Acetyl-CoA + HCO3- <=> ADP + Orthophosphate + Malonyl-CoA (R00742, EC 6.4.1.2). Catalysed by acetyl-CoA carboxylase, biotin carboxylase subunit: accC (CD630_19380); acetyl-CoA carboxylase carboxyl transferase subunit alpha: accA (CD630_19360); acetyl-CoA carboxylase carboxyl transferase subunit beta: accD (CD630_19370); acetyl-CoA carboxylase biotin carboxyl carrier protein: accB (CD630_19390).
Step 2: Malonyl-CoA => Malonyl-[acyl-carrier protein]. Malonyl-CoA + Acyl-carrier protein <=> CoA + Malonyl-[acyl-carrier protein] (R01626, EC 2.3.1.39). Catalysed by [acyl-carrier-protein] S-malonyltransferase: fabD (CD630_11810).
Step 3: From the substrate of step 1: Acetyl-CoA => Acetyl-[acyl-carrier protein]. Reaction R01624. No gene is listed for this step.
Step 4: Acetyl-[acyl-carrier protein] + Malonyl-[acyl-carrier protein] => Acetoacetyl-[acp]. Reaction R04355 (fabF), as in step 1 of module M00083.
  Alternative to steps 3-4: Acetyl-CoA + Malonyl-[acyl-carrier protein] => Acetoacetyl-[acp]. Acetyl-CoA + Malonyl-[acyl-carrier protein] <=> Acetoacetyl-[acp] + CoA + CO2 (R10707, EC 2.3.1.180). Catalysed by 3-oxoacyl-[acyl-carrier-protein] synthase III: fabH (CD630_11790).

Further reactions:
  Acyl-[acyl-carrier protein] + Malonyl-[acyl-carrier protein] => 3-Oxoacyl-[acyl-carrier protein]. Acyl-[acyl-carrier protein] + Malonyl-[acyl-carrier protein] <=> 3-Oxoacyl-[acyl-carrier protein] + CO2 + Acyl-carrier protein (R02768, EC 2.3.1.179). Catalysed by 3-oxoacyl-[acyl-carrier-protein] synthase II: fabF.
  3-Oxoacyl-[acyl-carrier protein] <=> (3R)-3-Hydroxyacyl-[acyl-carrier protein]. (3R)-3-Hydroxyacyl-[acyl-carrier protein] + NADP+ <=> 3-Oxoacyl-[acyl-carrier protein] + NADPH + H+ (R02767, EC 1.1.1.100). Catalysed by 3-oxoacyl-[acyl-carrier protein] reductase: fabG.
  (3R)-3-Hydroxyacyl-[acyl-carrier protein] <=> trans-2,3-Dehydroacyl-[acyl-carrier protein]. (3R)-3-Hydroxyacyl-[acyl-carrier protein] <=> trans-2,3-Dehydroacyl-[acyl-carrier protein] + H2O (R10208, EC 4.2.1.59). Catalysed by 3-hydroxyacyl-[acyl-carrier-protein] dehydratase: fabZ.
  trans-2,3-Dehydroacyl-[acyl-carrier protein] <=> Acyl-[acyl-carrier protein]. Acyl-[acyl-carrier protein] + NAD+ <=> trans-2,3-Dehydroacyl-[acyl-carrier protein] + NADH + H+ (R01403, EC 1.3.1.9). Catalysed by enoyl-[acyl-carrier protein] reductase II: fabK.
  Hexadecanoyl-[acp] + Malonyl-[acyl-carrier protein] => 3-Oxostearoyl-[acp]. Hexadecanoyl-[acp] + Malonyl-[acyl-carrier protein] <=> 3-Oxostearoyl-[acp] + Acyl-carrier protein + CO2 (R07762, EC 2.3.1.179). Catalysed by 3-oxoacyl-[acyl-carrier-protein] synthase II: fabF.
  3-Oxostearoyl-[acp] <=> (3R)-3-Hydroxyoctadecanoyl-[acyl-carrier protein]. 3-Oxostearoyl-[acp] + NADPH + H+ <=> (3R)-3-Hydroxyoctadecanoyl-[acyl-carrier protein] + NADP+ (R07763, EC 1.1.1.100). Catalysed by 3-oxoacyl-[acyl-carrier protein] reductase: fabG.
  (3R)-3-Hydroxyoctadecanoyl-[acyl-carrier protein] <=> (2E)-Octadecenoyl-[acp]. (3R)-3-Hydroxyoctadecanoyl-[acyl-carrier protein] <=> (2E)-Octadecenoyl-[acp] + H2O (R07764, EC 2.3.1.-, 4.2.1.-). Catalysed by 3-hydroxyacyl-[acyl-carrier-protein] dehydratase: fabZ.
  (2E)-Octadecenoyl-[acp] <=> Octadecanoyl-[acyl-carrier protein]. (2E)-Octadecenoyl-[acp] + NADH + H+ <=> Octadecanoyl-[acyl-carrier protein] + NAD+ (R07765, EC 1.3.1.9). Catalysed by enoyl-[acyl-carrier protein] reductase II: fabK.

Other genes on the map:
  acpP1 (CD630_11830): Acyl carrier protein (ACP) [K02078]
  acpP (CD630_10620): Acyl carrier protein (ACP) [K02078]

Compounds on the reference map, across all species:
Acetyl-CoA; Malonyl-CoA; Palmitoyl-CoA; Acyl-[acyl-carrier protein]; Acyl-carrier protein; Hexadecanoic acid; Malonate; Long-chain fatty acid; 3-Oxoacyl-[acyl-carrier protein]; trans-2,3-Dehydroacyl-[acyl-carrier protein]; (9Z)-Octadecenoic acid; Oleoyl-[acyl-carrier protein]; Malonyl-[acyl-carrier protein]; (3R)-3-Hydroxyacyl-[acyl-carrier protein]; Octadecanoic acid; Decanoic acid; Dodecanoic acid; Long-chain acyl-CoA; Acetyl-[acyl-carrier protein]; Octadecanoyl-[acyl-carrier protein]; cis-Dec-3-enoyl-[acp]; But-2-enoyl-[acyl-carrier protein]; (3R)-3-Hydroxybutanoyl-[acyl-carrier protein]; (3R)-3-Hydroxydecanoyl-[acyl-carrier protein]; (3R)-3-Hydroxyoctanoyl-[acyl-carrier protein]; (3R)-3-Hydroxypalmitoyl-[acyl-carrier protein]; (3R)-3-Hydroxytetradecanoyl-[acyl-carrier protein]; Dodecanoyl-[acyl-carrier protein]; Acetoacetyl-[acp]; Butyryl-[acp]; 3-Oxohexanoyl-[acp]; (3R)-3-Hydroxyhexanoyl-[acyl-carrier protein]; trans-Hex-2-enoyl-[acp]; Hexanoyl-[acp]; 3-Oxooctanoyl-[acp]; trans-Oct-2-enoyl-[acp]; Octanoyl-[acp]; 3-Oxodecanoyl-[acp]; trans-Dec-2-enoyl-[acp]; Decanoyl-[acp]; 3-Oxododecanoyl-[acp]; (3R)-3-Hydroxydodecanoyl-[acyl-carrier protein]; trans-Dodec-2-enoyl-[acp]; 3-Oxotetradecanoyl-[acp]; trans-Tetradec-2-enoyl-[acp]; Tetradecanoyl-[acp]; 3-Oxohexadecanoyl-[acp]; trans-Hexadec-2-enoyl-[acp]; Hexadecanoyl-[acp]; Octanoic acid; Tetradecanoic acid; (9Z)-Hexadecenoic acid; 3-Oxostearoyl-[acp]; (3R)-3-Hydroxyoctadecanoyl-[acyl-carrier protein]; (2E)-Octadecenoyl-[acp]; Hexadecenoyl-[acyl-carrier protein]; Long-chain acyl-[acyl-carrier protein]; n-7 Unsaturated acyl-[acyl-carrier protein]

Modules complete in this genome:
  Fatty acid biosynthesis, initiation (M00082)
  Fatty acid biosynthesis, elongation (M00083)

Related pathways:
  Citrate cycle (TCA cycle); Fatty acid degradation; beta-Alanine metabolism; Glycerolipid metabolism; Glycerophospholipid metabolism; Pyruvate metabolism; Lipoic acid metabolism
